UMP biosynthesis via salvage pathway in Mystacornis crossleyi

Class: Pyrimidine metabolism. Proteins placed by automatic annotation (unreviewed entries).

Sub-pathway: UMP from uridine
Step 1 of 1: uridine/cytidine kinase (EC 2.7.1.48). Genes: Uck2 (MYSCRO_R02022, A0A7L2S6W2)
  uridine + ATP = UMP + ADP + H(+) [RHEA:16825]
  cytidine + ATP = CMP + ADP + H(+) [RHEA:24674]
Step 1 of 1: uridine/cytidine kinase (EC 2.7.1.48). Genes: Uck1 (MYSCRO_R05689, A0A7L2SRH2)
  cytidine + ATP = CMP + ADP + H(+) [RHEA:24674]
  uridine + ATP = UMP + ADP + H(+) [RHEA:16825]

Sub-pathway: uracil from uridine (phosphorylase route)
Step 1 of 1: uridine phosphorylase (EC 2.4.2.3); pyrimidine-nucleoside phosphorylase (EC 2.4.2.2). Genes: Upp1 (MYSCRO_R09678, A0A7L2SJW2)
  uridine + phosphate = alpha-D-ribose 1-phosphate + uracil [RHEA:24388]
